One subsystem of EMBL GEMs Thalassospira mesophila JCM 18969, a genome-scale metabolic model of Thalassospira mesophila JCM 18969: 21 reactions and 25 genes.
The model file names no subsystems; reactions are grouped by the subsystem or pathway that their identifiers have in BiGG, VMH, KEGG or MetaCyc, so a group may be only a fragment of its pathway.

reaction | equation | compartment | EC | gene rule | PMID
Adenylosuccinate synthase | L-Aspartate + GTP + IMP → N6-(1,2-Dicarboxyethyl)-AMP + GDP + 2 H+ + Phosphate | cytosol | 6.3.4.4 | WP_085581777.1 | -
Adenylsuccinate lyase | N6-(1,2-Dicarboxyethyl)-AMP ⇌ AMP + Fumarate | cytosol | 4.3.2.2 | WP_085582321.1 | -
Adenylosuccinate lyase | (S)-2-[5-Amino-1-(5-phospho-D-ribosyl)imidazole-4-carboxamido]succinate ⇌ 5-Amino-1-(5-Phospho-D-ribosyl)imidazole-4-carboxamide + Fumarate | cytosol | 4.3.2.2 | WP_085582321.1 | -
Phosphoribosylaminoimidazolecarboxamide formyltransferase | 10-Formyltetrahydrofolate + 5-Amino-1-(5-Phospho-D-ribosyl)imidazole-4-carboxamide ⇌ 5-Formamido-1-(5-phospho-D-ribosyl)imidazole-4-carboxamide + 5,6,7,8-Tetrahydrofolate | cytosol | 2.1.2.3 | WP_085579794.1 | -
IMP cyclohydrolase | H2O + IMP ⇌ 5-Formamido-1-(5-phospho-D-ribosyl)imidazole-4-carboxamide | cytosol | 3.5.4.10 | WP_085579794.1 | -
Phosphoribosylglycinamide formyltransferase | 10-Formyltetrahydrofolate + N1-(5-Phospho-D-ribosyl)glycinamide ⇌ N2-Formyl-N1-(5-phospho-D-ribosyl)glycinamide + H+ + 5,6,7,8-Tetrahydrofolate | cytosol | 2.1.2.2 | WP_085584988.1 | -
Phosphoribosylformylglycinamidine synthase | ATP + N2-Formyl-N1-(5-phospho-D-ribosyl)glycinamide + L-Glutamine + H2O → ADP + 2-(Formamido)-N1-(5-phospho-D-ribosyl)acetamidine + L-Glutamate + H+ + Phosphate | cytosol | 6.3.5.3 | WP_085582337.1 or WP_085582339.1 | -
Phosphoribosylaminoimidazole synthase | ATP + 2-(Formamido)-N1-(5-phospho-D-ribosyl)acetamidine → ADP + 5-amino-1-(5-phospho-D-ribosyl)imidazole + 2 H+ + Phosphate | cytosol | 6.3.3.1 | WP_085584986.1 | -
Aspartate carbamoyltransferase | L-Aspartate + Carbamoyl phosphate → N-Carbamoyl-L-aspartate + H+ + Phosphate | cytosol | 2.1.3.2 | WP_085581890.1 | -
Dihydroorotase | (S)-Dihydroorotate + H2O ⇌ N-Carbamoyl-L-aspartate + H+ | cytosol | 3.5.2.3 | WP_085581888.1 or WP_085584225.1 | -
CTP synthase (glutamine) | ATP + L-Glutamine + H2O + UTP → ADP + CTP + L-Glutamate + 2 H+ + Phosphate | cytosol | 6.3.4.2 | WP_085582327.1 or WP_085583253.1 | -
Dihydroorotic acid (menaquinone-8) | (S)-Dihydroorotate + Menaquinone 8 → Menaquinol 8 + Orotate | cytosol | - | WP_085585673.1 and WP_085585675.1 | -
Orotate phosphoribosyltransferase | Orotidine 5'-phosphate + Diphosphate ⇌ Orotate + 5-Phospho-alpha-D-ribose 1-diphosphate | cytosol | 2.4.2.10 | WP_085584864.1 or WP_085585679.1 | -
Glutamine phosphoribosyldiphosphate amidotransferase | L-Glutamine + H2O + 5-Phospho-alpha-D-ribose 1-diphosphate → L-Glutamate + Diphosphate + 5-Phospho-beta-D-ribosylamine | cytosol | 2.4.2.14 | WP_085583973.1 | -
Phosphoribosylglycinamide synthase | ATP + Glycine + 5-Phospho-beta-D-ribosylamine ⇌ ADP + N1-(5-Phospho-D-ribosyl)glycinamide + H+ + Phosphate | cytosol | 6.3.4.13 | WP_085580530.1 or WP_085584986.1 | -
Dihydoorotic acid dehydrogenase  irreversible | (S)-Dihydroorotate + O2 → Hydrogen peroxide + Orotate | cytosol | 1.3.99.11 | WP_085585673.1 and WP_085585675.1 | -
IMP dehydrogenase | H2O + IMP + Nicotinamide adenine dinucleotide → H+ + Nicotinamide adenine dinucleotide - reduced + Xanthosine 5'-phosphate | cytosol | 1.1.1.205 | WP_085583404.1 or WP_085585448.1 | -
GMP synthase | ATP + Ammonium + Xanthosine 5'-phosphate → AMP + GMP + 2 H+ + Diphosphate | cytosol | 6.3.5.2 | WP_085578263.1 or WP_085582890.1 or WP_085585440.1 | -
GMP synthase | ATP + L-Glutamine + H2O + Xanthosine 5'-phosphate → AMP + L-Glutamate + GMP + 2 H+ + Diphosphate | cytosol | 6.3.5.2 | WP_085578263.1 or WP_085582890.1 or WP_085585440.1 | -
Orotidine-5'-phosphate decarboxylase | H+ + Orotidine 5'-phosphate → CO2 + UMP | cytosol | 4.1.1.23 | WP_085584337.1 | -
Phosphoribosylaminoimidazolesuccinocarboxamide synthase | 5-amino-1-(5-phospho-D-ribosyl)imidazole-4-carboxylate + L-Aspartate + ATP → (S)-2-[5-Amino-1-(5-phospho-D-ribosyl)imidazole-4-carboxamido]succinate + ADP + H+ + Phosphate | cytosol | 6.3.2.6 | WP_085582837.1 | -

Genes: WP_085582321.1, WP_085581777.1, WP_085579794.1, WP_085581890.1, WP_085582327.1, WP_085583253.1, WP_085585673.1, WP_085585675.1, WP_085581888.1, WP_085584225.1, WP_085584988.1, WP_085583973.1, WP_085578263.1, WP_085582890.1, WP_085585440.1, WP_085583404.1, WP_085585448.1, WP_085584337.1, WP_085584864.1, WP_085585679.1, WP_085580530.1, WP_085584986.1, WP_085582837.1, WP_085582337.1, WP_085582339.1

Subsystem: Purine and Pyrimidine Biosynthesis